Organism: Setaria viridis
Source: MapMan bin assignment (PLAZA 5.0)

Large subunit (1):
- LOC117859016 (carbamoyl phosphate synthase arginine-specific large chain, chloroplastic)

Small subunit (1):
- LOC117835130 (carbamoyl phosphate synthase small chain, chloroplastic)

MapMan bin: Nucleotide metabolism > pyrimidines > de novo biosynthesis > carbamoyl phosphate synthetase heterodimer
Identifier: 6.2.1.1
Parent bin: Nucleotide metabolism > pyrimidines > de novo biosynthesis
Child terms with annotated genes: Nucleotide metabolism > pyrimidines > de novo biosynthesis > carbamoyl phosphate synthetase heterodimer > large subunit (1); Nucleotide metabolism > pyrimidines > de novo biosynthesis > carbamoyl phosphate synthetase heterodimer > small subunit (1)
